A KEGG organism pathway
Organism: Ktedonosporobacter rubrisoli (Prokaryotes > Bacteria > Chloroflexota > Ktedonosporobacter)
The steps and any description are KEGG's general ones. This genome's genes are matched to them by orthology.

[Reactions]
2-Oxo-2,3-dihydrofuran-5-acetate => 3-Oxoadipate. 2-Oxo-2,3-dihydrofuran-5-acetate + H2O <=> 3-Oxoadipate (R02991, EC 3.1.1.24). Catalysed by 3-oxoadipate enol-lactonase: EPA93_05280, EPA93_32910, EPA93_46885, EPA93_03220, EPA93_48085.
2-Hydroxymuconate semialdehyde => 2-Hydroxy-2,4-pentadienoate. 2-Hydroxy-2,4-pentadienoate + Formate <=> 2-Hydroxymuconate semialdehyde + H2O (R02604, EC 3.7.1.9). Catalysed by 2-hydroxymuconate-semialdehyde hydrolase: EPA93_11995.
2-Hydroxy-2,4-pentadienoate => 4-Hydroxy-2-oxopentanoate. 2-Hydroxy-2,4-pentadienoate + H2O <=> 4-Hydroxy-2-oxopentanoate (R02601, EC 4.2.1.80). Catalysed by 2-keto-4-pentenoate hydratase: EPA93_12000.
4-Hydroxy-2-oxopentanoate => Acetaldehyde + Pyruvate. Acetaldehyde + Pyruvate <=> 4-Hydroxy-2-oxopentanoate (R00750, EC 4.1.3.39). Catalysed by 4-hydroxy 2-oxovalerate aldolase: dmpG (EPA93_11945).
Acetaldehyde <=> Acetyl-CoA. Acetaldehyde + CoA + NAD+ <=> Acetyl-CoA + NADH + H+ (R00228, EC 1.2.1.10). Catalysed by acetaldehyde dehydrogenase: EPA93_11950.
2-Hydroxymuconate <=> gamma-Oxalocrotonate (R03966, EC 5.3.2.6). Catalysed by 4-oxalocrotonate tautomerase: EPA93_05970.
3-Oxoadipyl-CoA => Succinyl-CoA + Acetyl-CoA. Succinyl-CoA + Acetyl-CoA <=> CoA + 3-Oxoadipyl-CoA (R00829, EC 2.3.1.16). Catalysed by acetyl-CoA acyltransferase: EPA93_29055, EPA93_25965, EPA93_08715.
Parapyruvate => Pyruvate. Parapyruvate <=> 2 Pyruvate (R00008, EC 4.1.3.17). Catalysed by 4-hydroxy-4-methyl-2-oxoglutarate aldolase: EPA93_05625, EPA93_16585.
4-Hydroxybenzoate <=> 3,4-Dihydroxybenzoate. 4-Hydroxybenzoate + Oxygen + NADPH + H+ <=> 3,4-Dihydroxybenzoate + NADP+ + H2O (R01298, EC 1.14.13.2). Catalysed by p-hydroxybenzoate 3-monooxygenase: EPA93_45860, EPA93_29000.
3-Hydroxypimeloyl-CoA => 3-Oxopimeloyl-CoA. 3-Hydroxypimeloyl-CoA + NAD+ <=> 3-Oxopimeloyl-CoA + NADH + H+ (R05305, EC 1.1.1.35). Catalysed by 3-hydroxyacyl-CoA dehydrogenase: EPA93_29060.
3-Oxopimeloyl-CoA => Glutaryl-CoA. 3-Oxopimeloyl-CoA + CoA <=> Glutaryl-CoA + Acetyl-CoA (R05586, EC 2.3.1.16). Catalysed by acetyl-CoA acyltransferase: EPA93_29055, EPA93_25965, EPA93_08715.
Crotonoyl-CoA => (S)-3-Hydroxybutanoyl-CoA. (S)-3-Hydroxybutanoyl-CoA <=> Crotonoyl-CoA + H2O (R03026, EC 4.2.1.17). Catalysed by enoyl-CoA hydratase: EPA93_30855.
(S)-3-Hydroxybutanoyl-CoA => Acetoacetyl-CoA. (S)-3-Hydroxybutanoyl-CoA + NADP+ <=> Acetoacetyl-CoA + NADPH + H+ (R01976, EC 1.1.1.157). Catalysed by 3-hydroxybutyryl-CoA dehydrogenase: EPA93_24970, EPA93_47655.
Acetoacetyl-CoA => Acetyl-CoA. 2 Acetyl-CoA <=> CoA + Acetoacetyl-CoA (R00238, EC 2.3.1.16, 2.3.1.9). Catalysed by acetyl-CoA C-acetyltransferase: EPA93_37515; acetyl-CoA acyltransferase: EPA93_29055, EPA93_25965, EPA93_08715.
4-Carboxy-4-hydroxy-2-oxoadipate <=> Oxaloacetate + Pyruvate (R00350, EC 4.1.3.17). Catalysed by 4-hydroxy-4-methyl-2-oxoglutarate aldolase: EPA93_05625, EPA93_16585.

This pathway is Benzoate degradation - Ktedonosporobacter rubrisoli.
KEGG pathway kbs00362
Class: Metabolism > Xenobiotics biodegradation and metabolism
